Membrane Lipid Metabolism in Nitrincola lacisaponensis 4CA
Subsystem of EMBL GEMs Nitrincola lacisaponensis 4CA, a genome-scale metabolic model of Nitrincola lacisaponensis 4CA. It holds 43 reactions and 22 genes.
The model file names no subsystems; reactions are grouped by the subsystem or pathway that their identifiers have in BiGG, VMH, KEGG or MetaCyc, so a group may be only a fragment of its pathway.

1. Acyl-CoA dehydrogenase (butanoyl-CoA), EC 1.3.99.3
   Butanoyl-CoA + FAD <-> Crotonoyl-CoA + FADH2  (cytosol)
   Genes: WP_036544541.1 or WP_036545893.1

2. 3-hydroxyacyl-CoA dehydratase (3-hydroxybutanoyl-CoA), EC 4.2.1.55
   (S)-3-Hydroxybutanoyl-CoA <-> Crotonoyl-CoA + H2O  (cytosol)
   Genes: WP_036544554.1 or WP_036545129.1 or WP_036545895.1

3. Acyl-CoA dehydrogenase (hexanoyl-CoA), EC 1.3.99.3
   FAD + Hexanoyl-CoA (n-C6:0CoA) <-> FADH2 + Trans-Hex-2-enoyl-CoA  (cytosol)
   Genes: WP_036544541.1 or WP_036545893.1

4. 3-hydroxyacyl-CoA dehydratase (3-hydroxyhexanoyl-CoA), EC 4.2.1.74
   (S)-3-Hydroxyhexanoyl-CoA <-> H2O + Trans-Hex-2-enoyl-CoA  (cytosol)
   Genes: WP_036544554.1 or WP_036545129.1 or WP_036545895.1

5. Acyl-CoA dehydrogenase (octanoyl-CoA), EC 1.3.99.3
   FAD + Octanoyl-CoA (n-C8:0CoA) <-> FADH2 + Trans-Oct-2-enoyl-CoA  (cytosol)
   Genes: WP_036544541.1

6. 3-hydroxyacyl-CoA dehydratase (3-hydroxyoctanoyl-CoA), EC 4.2.1.74
   (S)-3-Hydroxyoctanoyl-CoA <-> H2O + Trans-Oct-2-enoyl-CoA  (cytosol)
   Genes: WP_036544554.1 or WP_036545129.1 or WP_036545895.1

7. Acyl-CoA dehydrogenase (dodecanoyl-CoA), EC 1.3.99.3
   Dodecanoyl-CoA (n-C12:0CoA) + FAD -> Trans-Dodec-2-enoyl-CoA + FADH2  (cytosol)
   Genes: WP_036544541.1

8. 3-hydroxyacyl-CoA dehydratase (3-hydroxydodecanoyl-CoA), EC 4.2.1.74
   (S)-3-Hydroxydodecanoyl-CoA <-> Trans-Dodec-2-enoyl-CoA + H2O  (cytosol)
   Genes: WP_036544554.1 or WP_036545129.1 or WP_036545895.1

9. Acyl-CoA dehydrogenase (tetradecanoyl-CoA), EC 1.3.99.3
   FAD + Tetradecanoyl-CoA (n-C14:0CoA) <-> FADH2 + Trans-Tetradec-2-enoyl-CoA  (cytosol)
   Genes: WP_036544541.1

10. 3-cis-2-trans-enoyl-CoA isomerase, EC 5.3.3.8
   Tetradecenoyl-CoA (n-C14:1CoA) <-> Trans-Tetradec-2-enoyl-CoA  (cytosol)
   Genes: WP_036545129.1 or WP_036545895.1 or WP_051632748.1

11. 3-hydroxyacyl-CoA dehydratase (3-hydroxytetradecanoyl-CoA), EC 4.2.1.74
   (S)-3-Hydroxytetradecanoyl-CoA <-> H2O + Trans-Tetradec-2-enoyl-CoA  (cytosol)
   Genes: WP_036544554.1 or WP_036545129.1 or WP_036545895.1

12. Acyl-CoA dehydrogenase (octadecanoyl-CoA)
   FAD + Stearoyl-CoA (n-C18:0CoA) <-> FADH2 + Trans-Octadec-2-enoyl-CoA  (cytosol)
   Genes: WP_036544541.1

13. 3-cis-2-trans-enoyl-CoA isomerase, EC 5.3.3.8
   Octadecenoyl-CoA (n-C18:1CoA) <-> Trans-Octadec-2-enoyl-CoA  (cytosol)
   Genes: WP_036545129.1 or WP_036545895.1 or WP_051632748.1

14. 3-hydroxyacyl-CoA dehydratase (3-hydroxyoctadecanoyl-CoA), EC 4.2.1.134
   (S)-3-Hydroxyoctadecanoyl-CoA <-> H2O + Trans-Octadec-2-enoyl-CoA  (cytosol)
   Genes: WP_036545129.1 or WP_036545895.1

15. 3-cis-2-trans-enoyl-CoA isomerase, EC 5.3.3.8
   Hexadecenoyl-CoA (n-C16:1CoA) <-> Trans-Hexadec-2-enoyl-CoA  (cytosol)
   Genes: WP_036545129.1 or WP_036545895.1 or WP_051632748.1

16. Acyl-CoA dehydrogenase (hexadecanoyl-CoA), EC 1.3.99.3
   FAD + Palmitoyl-CoA (n-C16:0CoA) <-> FADH2 + Trans-Hexadec-2-enoyl-CoA  (cytosol)
   Genes: WP_036544541.1

17. 3-hydroxyacyl-CoA dehydratase (3-hydroxyhexadecanoyl-CoA), EC 4.2.1.74
   (S)-3-Hydroxyhexadecanoyl-CoA <-> H2O + Trans-Hexadec-2-enoyl-CoA  (cytosol)
   Genes: WP_036544554.1 or WP_036545129.1 or WP_036545895.1

18. 3-hydroxyacyl-CoA dehydratase (3-hydroxydecanoyl-CoA), EC 4.2.1.74
   (S)-3-Hydroxydecanoyl-CoA <-> Trans-Dec-2-enoyl-CoA + H2O  (cytosol)
   Genes: WP_036544554.1 or WP_036545129.1 or WP_036545895.1

19. Acyl-CoA dehydrogenase (decanoyl-CoA), EC 1.3.99.3
   Decanoyl-CoA (n-C10:0CoA) + FAD <-> Trans-Dec-2-enoyl-CoA + FADH2  (cytosol)
   Genes: WP_036544541.1

20. 3-hydroxyacyl-CoA dehydrogenase (acetoacetyl-CoA), EC 1.1.1.35
   (S)-3-Hydroxybutanoyl-CoA + NAD+ -> Acetoacetyl-CoA + H+ + NADH  (cytosol)
   Genes: WP_036544554.1 or WP_051632748.1

21. Acetyl-CoA C-acetyltransferase, EC 2.3.1.9
   2 Acetyl-CoA <-> Acetoacetyl-CoA + CoA  (cytosol)
   Genes: WP_036544534.1 or WP_036544556.1 or WP_036547515.1 or WP_036549445.1

22. 3-ketoacyl-CoA thiolase, EC 2.3.1.9
   Acetoacetyl-CoA + CoA -> 2 Acetyl-CoA  (cytosol)
   Genes: WP_036544556.1 or WP_036545888.1

23. Acetyl-CoA C-acyltransferase (butanoyl-CoA) (r), EC 2.3.1.9
   Acetyl-CoA + Butanoyl-CoA <-> 3-Oxohexanoyl-CoA + CoA  (cytosol)
   Genes: WP_036544534.1 or WP_036544556.1 or WP_036547515.1

24. Acetyl-CoA C-acyltransferase (hexanoyl-CoA) (r), EC 2.3.1.9
   Acetyl-CoA + Hexanoyl-CoA (n-C6:0CoA) <-> 3-Oxooctanoyl-CoA + CoA  (cytosol)
   Genes: WP_036544534.1 or WP_036544556.1 or WP_036547515.1

25. Acetyl-CoA C-acyltransferase (octanoyl-CoA) (r), EC 2.3.1.9
   Acetyl-CoA + Octanoyl-CoA (n-C8:0CoA) <-> 3-Oxodecanoyl-CoA + CoA  (cytosol)
   Genes: WP_036544534.1 or WP_036544556.1 or WP_036547515.1

26. Acetyl-CoA C-acyltransferase (dodecanoyl-CoA) (r), EC 2.3.1.9
   Acetyl-CoA + Dodecanoyl-CoA (n-C12:0CoA) <-> 3-Oxotetradecanoyl-CoA + CoA  (cytosol)
   Genes: WP_036544534.1 or WP_036544556.1 or WP_036547515.1

27. Acetyl-CoA C-acyltransferase (tetradecanoyl-CoA) (r), EC 2.3.1.9
   Acetyl-CoA + Tetradecanoyl-CoA (n-C14:0CoA) <-> 3-Oxohexadecanoyl-CoA + CoA  (cytosol)
   Genes: WP_036544534.1 or WP_036544556.1 or WP_036547515.1

28. Acetyl-CoA acyltransferase (hexadecanoyl-CoA), (r)
   3-Oxooctadecanoyl-CoA + CoA <-> Acetyl-CoA + Palmitoyl-CoA (n-C16:0CoA)  (cytosol)
   Genes: WP_036544534.1 or WP_036544556.1 or WP_036547515.1

29. Acetyl-CoA carboxylase, EC 6.4.1.2
   Acetyl-CoA + ATP + Bicarbonate -> ADP + H+ + Malonyl-CoA + Phosphate  (cytosol)
   Genes: WP_036544676.1 and WP_036547213.1 and WP_036547215.1 and WP_036549994.1

30. Malonyl-CoA-ACP transacylase, EC 2.3.1.86
   Acyl carrier protein + Malonyl-CoA <-> CoA + Malonyl-[acyl-carrier protein]  (cytosol)
   Genes: WP_036546250.1 or (WP_010323864.1 and WP_036546250.1)

31. Beta-ketoacyl-ACP synthase, EC 2.3.1.86
   Acetyl-ACP + H+ + Malonyl-[acyl-carrier protein] -> Acyl carrier protein + Acetoacetyl-ACP + CO2  (cytosol)
   Genes: WP_036544636.1 or WP_036546256.1 or WP_036546667.1 or WP_036549704.1

32. Acetyl-CoA ACP transacylase, EC 2.3.1.86
   Acyl carrier protein + Acetyl-CoA <-> Acetyl-ACP + CoA  (cytosol)
   Genes: WP_036544636.1 or WP_036546667.1 or WP_036549704.1 or (WP_010323864.1 and WP_036549704.1)

33. Beta-ketoacyl-ACP synthase (2), EC 2.3.1.180
   Acetyl-CoA + H+ + Malonyl-[acyl-carrier protein] -> Acetoacetyl-ACP + CO2 + CoA  (cytosol)
   Genes: WP_036544636.1 or WP_036549704.1

34. 3-hydroxy-myristoyl-ACP synthesis
   Dodecanoyl-ACP (n-C12:0ACP) + 2 H+ + Malonyl-[acyl-carrier protein] + NADPH -> (R)-3-Hydroxytetradecanoyl-[acyl-carrier protein] + Acyl carrier protein + CO2 + NADP+  (cytosol)
   Genes: WP_036546254.1 and WP_036546256.1

35. Malonyl-ACP decarboxylase, EC 4.1.1.87
   H+ + Malonyl-[acyl-carrier protein] -> Acetyl-ACP + CO2  (cytosol)
   Genes: WP_036544636.1 or WP_036546667.1 or WP_036549704.1

36. 3-hydroxyacyl-CoA dehydrogenase (3-oxohexanoyl-CoA), EC 1.1.1.35
   (S)-3-Hydroxyhexanoyl-CoA + NAD+ -> 3-Oxohexanoyl-CoA + H+ + NADH  (cytosol)
   Genes: WP_036544554.1 or WP_051632748.1

37. 3-hydroxyacyl-CoA dehydrogenase (3-oxooctanoyl-CoA), EC 1.1.1.35
   (S)-3-Hydroxyoctanoyl-CoA + NAD+ -> 3-Oxooctanoyl-CoA + H+ + NADH  (cytosol)
   Genes: WP_036544554.1 or WP_051632748.1

38. 3-hydroxyacyl-CoA dehydrogenase (3-oxodecanoyl-CoA), EC 1.1.1.35
   (S)-3-Hydroxydecanoyl-CoA + NAD+ -> 3-Oxodecanoyl-CoA + H+ + NADH  (cytosol)
   Genes: WP_036544554.1 or WP_051632748.1

39. 3-hydroxyacyl-CoA dehydrogenase (3-oxododecanoyl-CoA), EC 1.1.1.35
   (S)-3-Hydroxydodecanoyl-CoA + NAD+ -> 3-Oxododecanoyl-CoA + H+ + NADH  (cytosol)
   Genes: WP_036544554.1 or WP_051632748.1

40. Acetyl-CoA C-acyltransferase (decanoyl-CoA) (r), EC 2.3.1.9
   3-Oxododecanoyl-CoA + CoA -> Acetyl-CoA + Decanoyl-CoA (n-C10:0CoA)  (cytosol)
   Genes: WP_036544534.1 or WP_036544556.1 or WP_036547515.1

41. 3-hydroxyacyl-CoA dehydrogenase (3-oxotetradecanoyl-CoA), EC 1.1.1.35
   (S)-3-Hydroxytetradecanoyl-CoA + NAD+ -> 3-Oxotetradecanoyl-CoA + H+ + NADH  (cytosol)
   Genes: WP_036544554.1 or WP_051632748.1

42. 3-hydroxyacyl-CoA dehydrogenase (3-oxohexadecanoyl-CoA), EC 1.1.1.35
   (S)-3-Hydroxyhexadecanoyl-CoA + NAD+ -> 3-Oxohexadecanoyl-CoA + H+ + NADH  (cytosol)
   Genes: WP_036544554.1 or WP_051632748.1

43. 3-hydroxyacyl-CoA dehydrogenase (3-oxooctadecanoyl-CoA), EC 1.1.1.35
   (S)-3-Hydroxyoctadecanoyl-CoA + NAD+ -> 3-Oxooctadecanoyl-CoA + H+ + NADH  (cytosol)
   Genes: WP_051632748.1

Genes: WP_036544534.1, WP_036544556.1, WP_036547515.1, WP_036549445.1, WP_036544676.1, WP_036547213.1, WP_036547215.1, WP_036549994.1, WP_036544541.1, WP_036545893.1, WP_036544636.1, WP_036546667.1, WP_036549704.1, WP_010323864.1, WP_036545129.1, WP_036545895.1, WP_051632748.1, WP_036544554.1, WP_036546256.1, WP_036546254.1, WP_036545888.1, WP_036546250.1